Cell wall organisation > pectin > modification and degradation > pectin acetylesterase
Cardamine hirsuta, MapMan bin assignment (PLAZA 5.0)

Identifier: 21.3.5.4
Parent bin: Cell wall organisation > pectin > modification and degradation

Genes assigned to this bin (11):
CARHR009520, CARHR054730, CARHR080370, CARHR083830, CARHR142280, CARHR172400, CARHR176860, CARHR186900, CARHR189690, CARHR226200, CARHR226210
